Organism: Anthoceros agrestis
Source: MapMan bin assignment (PLAZA 5.0)

Genes assigned to this bin (1):
- AagrBONN_evm.TU.Sc2ySwM_344.250

MapMan bin: RNA biosynthesis > RNA polymerase II-dependent transcription > transcription co-activation > MEDIATOR complex > regulatory kinase module > component CDK8
Identifier: 15.3.4.4.4.3
Parent bin: RNA biosynthesis > RNA polymerase II-dependent transcription > transcription co-activation > MEDIATOR complex > regulatory kinase module
